Fatty acid biosynthesis in Chimaeribacter coloradensis
Subsystem of 2060068.4 (emmamglass/ProbioticsAndWomensHealth), a genome-scale metabolic model of Chimaeribacter coloradensis. It holds 41 reactions and 33 genes.
The model file names no subsystems; reactions are grouped by the subsystem or pathway that their identifiers have in BiGG, VMH, KEGG or MetaCyc, so a group may be only a fragment of its pathway.
Gene identifiers with a prefix, such as srr:SerAS9_1723, appear to be sequence matches in KEGG and can belong to other species.

1. Fatty-Acid Synthase, EC 2.3.1.85, 2.3.1.86, 4.2.1.58
   (R)-3-Hydroxyoctanoyl-[acyl-carrier protein] ⇌ (2E)-Octenoyl-[acp] + H2O  (cytosol)
   Genes: srr:SerAS9_1723 or rah:Rahaq_0874

2. Enoyl-[Acyl-Carrier-Protein] Reductase (Nadph) (N-C8:0), EC 1.3.1.10, 1.3.1.39, 2.3.1.85
   NADPH + H+ + (2E)-Octenoyl-[acp] ⇌ Octanoyl-ACP + NADP  (cytosol)
   Genes: yru:BD65_415

3. Trans Oct-2-Enoyl-[Acp] Reductase, EC 1.3.1.9, 2.3.1.86
   NAD + Octanoyl-ACP ⇌ NADH + H+ + (2E)-Octenoyl-[acp]  (cytosol)
   Genes: yru:BD65_415 or spyo:STAB901_07235 or sab:SAB1837

4. 3-oxo-decanoyl-[acyl-carrier protein] synthase, EC 2.3.1.179, 2.3.1.180, 2.3.1.41
   Octanoyl-ACP + Malonyl-acyl-carrierprotein- ⇌ 3-oxodecanoyl-acp + CO2 + ACP  (cytosol)
   Genes: smw:SMWW4_v1c18670 or tau:Tola_2003 or rox:BV494_01390 or fjo:Fjoh_4313

5. (3R)-3-Hydroxydecanoyl-[acyl-carrier-protein]:NADP+ oxidoreductase, EC 1.1.1.100, 2.3.1.85, 2.3.1.86
   NADP + (R)-3-Hydroxydecanoyl-[acyl-carrier protein] ⇌ NADPH + H+ + 3-oxodecanoyl-acp  (cytosol)
   Genes: cdn:BN940_01441 or gdi:GDI2672 or ppsy:AOC04_07580 or pdis:D8B20_20550 or pib:BBD41_15300 or samy:DB32_003887 or bcm:Bcenmc03_1396 or erf:FIU90_09085 or sof:NCTC11214_04916 or bac:BamMC406_5255 or bgm:CAL15_09050 or bcen:DM39_1312 or pig:EGT29_25455 or lpav:PLANPX_3742 or hqi:H9L05_06265

6. 3-oxo-hexanoyl-[acyl-carrier protein] synthase, EC 2.3.1.179, 2.3.1.180, 2.3.1.41
   Malonyl-acyl-carrierprotein- + Butyryl-ACP ⇌ 3-Oxohexanoyl-[acp] + CO2 + ACP  (cytosol)
   Genes: smw:SMWW4_v1c18670 or tau:Tola_2003 or rox:BV494_01390 or fjo:Fjoh_4313

7. 3-Hydroxyhexanoyl-[Acyl-Carrier Protein] Reductase, EC 1.1.1.100, 2.3.1.85, 2.3.1.86
   NADP + D-3-Hydroxyhexanoyl-[acp] ⇌ NADPH + 3-Oxohexanoyl-[acp]  (cytosol)
   Genes: cdn:BN940_01441 or gdi:GDI2672 or ppsy:AOC04_07580 or pdis:D8B20_20550 or pib:BBD41_15300 or samy:DB32_003887 or bcm:Bcenmc03_1396 or erf:FIU90_09085 or sof:NCTC11214_04916 or bac:BamMC406_5255 or bgm:CAL15_09050 or bcen:DM39_1312 or pig:EGT29_25455 or lpav:PLANPX_3742 or hqi:H9L05_06265

8. 3-oxoacyl-[acyl-carrier-protein] synthase, EC 2.3.1.179, 2.3.1.180, 2.3.1.41
   Myristoyl-ACP + Malonyl-acyl-carrierprotein- ⇌ 3-oxohexadecanoyl-acp + CO2 + ACP  (cytosol)
   Genes: smw:SMWW4_v1c18670 or tau:Tola_2003 or rox:BV494_01390 or fjo:Fjoh_4313

9. (3R)-3-Hydroxypalmitoyl-[acyl-carrier-protein]:NADP+ oxidoreductase, EC 1.1.1.100, 2.3.1.85, 2.3.1.86
   NADP + 2 H+ + R-3-hydroxypalmitoyl-acyl-carrierprotein- ⇌ NADPH + 3-oxohexadecanoyl-acp  (cytosol)
   Genes: cdn:BN940_01441 or gdi:GDI2672 or ppsy:AOC04_07580 or pdis:D8B20_20550 or pib:BBD41_15300 or samy:DB32_003887 or bcm:Bcenmc03_1396 or erf:FIU90_09085 or sof:NCTC11214_04916 or bac:BamMC406_5255 or bgm:CAL15_09050 or bcen:DM39_1312 or pig:EGT29_25455 or lpav:PLANPX_3742 or hqi:H9L05_06265

10. Beta-Ketoacyl-Acp Synthetase, EC 2.3.1.179, 2.3.1.180, 2.3.1.41
   Dodecanoyl-ACP + Malonyl-acyl-carrierprotein- ⇌ 3-oxotetradecanoyl-acp + CO2 + ACP  (cytosol)
   Genes: smw:SMWW4_v1c18670 or tau:Tola_2003 or rox:BV494_01390 or fjo:Fjoh_4313

11. 3-Oxo-Meristoyl-[Acyl-Carrier Protein] Reductase, EC 1.1.1.100, 2.3.1.85, 2.3.1.86
   NADP + HMA ⇌ NADPH + 3-oxotetradecanoyl-acp  (cytosol)
   Genes: cdn:BN940_01441 or gdi:GDI2672 or ppsy:AOC04_07580 or pdis:D8B20_20550 or pib:BBD41_15300 or samy:DB32_003887 or bcm:Bcenmc03_1396 or erf:FIU90_09085 or sof:NCTC11214_04916 or bac:BamMC406_5255 or bgm:CAL15_09050 or bcen:DM39_1312 or pig:EGT29_25455 or lpav:PLANPX_3742 or hqi:H9L05_06265

12. 3-oxo-octanoyl-[acyl-carrier protein] synthase, EC 2.3.1.179, 2.3.1.180, 2.3.1.41
   H+ + Hexanoyl-ACP + Malonyl-acyl-carrierprotein- ⇌ 3-oxooctanoyl-acp + CO2 + ACP  (cytosol)
   Genes: smw:SMWW4_v1c18670 or tau:Tola_2003 or rox:BV494_01390 or fjo:Fjoh_4313

13. (3R)-3-Hydroxyoctanoyl-[acyl-carrier-protein]:NADP+ oxidoreductase, EC 1.1.1.100, 2.3.1.85, 2.3.1.86
   NADP + (R)-3-Hydroxyoctanoyl-[acyl-carrier protein] ⇌ NADPH + H+ + 3-oxooctanoyl-acp  (cytosol)
   Genes: cdn:BN940_01441 or gdi:GDI2672 or ppsy:AOC04_07580 or pdis:D8B20_20550 or pib:BBD41_15300 or samy:DB32_003887 or bcm:Bcenmc03_1396 or erf:FIU90_09085 or sof:NCTC11214_04916 or bac:BamMC406_5255 or bgm:CAL15_09050 or bcen:DM39_1312 or pig:EGT29_25455 or lpav:PLANPX_3742 or hqi:H9L05_06265

14. Acetoacetyl-[Acyl-Carrier Protein] Synthase, EC 2.3.1.179, 2.3.1.180, 2.3.1.41
   Acetyl-ACP + Malonyl-acyl-carrierprotein- ⇌ Acetoacetyl-ACP + CO2 + ACP  (cytosol)
   Genes: smw:SMWW4_v1c18670 or tau:Tola_2003 or rox:BV494_01390 or fjo:Fjoh_4313

15. (3R)-3-Hydroxybutanoyl-[acyl-carrier protein]:NADP+ oxidoreductase, EC 1.1.1.100, 2.3.1.85, 2.3.1.86
   NADP + (R)-3-Hydroxybutanoyl-[acyl-carrier protein] ⇌ NADPH + Acetoacetyl-ACP  (cytosol)
   Genes: cdn:BN940_01441 or gdi:GDI2672 or ppsy:AOC04_07580 or pdis:D8B20_20550 or pib:BBD41_15300 or samy:DB32_003887 or bcm:Bcenmc03_1396 or erf:FIU90_09085 or sof:NCTC11214_04916 or bac:BamMC406_5255 or bgm:CAL15_09050 or bcen:DM39_1312 or pig:EGT29_25455 or lpav:PLANPX_3742 or hqi:H9L05_06265

16. 3-oxo-dodecanoyl-[acyl-carrier protein] synthase, EC 2.3.1.179, 2.3.1.180, 2.3.1.41
   Decanoyl-ACP + Malonyl-acyl-carrierprotein- ⇌ 3-oxododecanoyl-acp + CO2 + ACP  (cytosol)
   Genes: smw:SMWW4_v1c18670 or tau:Tola_2003 or rox:BV494_01390 or fjo:Fjoh_4313

17. 3-Oxo-Dodecanoyl-[Acyl-Carrier Protein] Reductase, EC 1.1.1.100, 2.3.1.85, 2.3.1.86
   NADP + D-3-Hydroxydodecanoyl-[acp] ⇌ NADPH + 3-oxododecanoyl-acp  (cytosol)
   Genes: cdn:BN940_01441 or gdi:GDI2672 or ppsy:AOC04_07580 or pdis:D8B20_20550 or pib:BBD41_15300 or samy:DB32_003887 or bcm:Bcenmc03_1396 or erf:FIU90_09085 or sof:NCTC11214_04916 or bac:BamMC406_5255 or bgm:CAL15_09050 or bcen:DM39_1312 or pig:EGT29_25455 or lpav:PLANPX_3742 or hqi:H9L05_06265

18. 3-Oxoacyl-[Acyl-Carrier-Protein] Synthase Homolog, EC 2.3.1.-, 2.3.1.179, 2.3.1.41
   H+ + hexadecanoyl-acp + Malonyl-acyl-carrierprotein- ⇌ 3-Oxostearoyl-[acp] + CO2 + ACP  (cytosol)
   Genes: smw:SMWW4_v1c18670 or tau:Tola_2003 or rox:BV494_01390 or fjo:Fjoh_4313

19. FabD, EC 2.3.1.39, 2.3.1.85, 2.3.1.86
   H+ + Malonyl-CoA + ACP ⇌ CoA + Malonyl-acyl-carrierprotein-  (cytosol)
   Genes: eame:GXP68_07645

20. [Acyl-Carrier-Protein] Acetyltransferase
   CoA + H+ + hexadecanoyl-acp ⇌ Palmitoyl-CoA + ACP  (cytosol)

21. Fatty-Acid Synthase, EC 2.3.1.85, 2.3.1.86, 4.2.1.58
   D-3-Hydroxyhexanoyl-[acp] ⇌ (2E)-Hexenoyl-[acp] + H2O  (cytosol)
   Genes: srr:SerAS9_1723 or rah:Rahaq_0874

22. Enoyl-[Acyl-Carrier-Protein] Reductase (Nadph) (N-C6:0), EC 1.3.1.10, 1.3.1.39, 2.3.1.85
   NADPH + H+ + (2E)-Hexenoyl-[acp] ⇌ Hexanoyl-ACP + NADP  (cytosol)
   Genes: yru:BD65_415

23. Trans Hex-2-Enoyl-[Acp]-Reductase, EC 1.3.1.9, 2.3.1.86
   NAD + Hexanoyl-ACP ⇌ NADH + H+ + (2E)-Hexenoyl-[acp]  (cytosol)
   Genes: yru:BD65_415 or spyo:STAB901_07235 or sab:SAB1837

24. Fatty-Acid Synthase, EC 2.3.1.85, 2.3.1.86, 4.2.1.58
   (R)-3-Hydroxydecanoyl-[acyl-carrier protein] ⇌ H2O + H+ + (2E)-Decenoyl-[acp]  (cytosol)
   Genes: srr:SerAS9_1723 or rah:Rahaq_0874

25. decenoyl-[acyl-carrier-protein] delta2-trans-delta3-cis-isomerase, EC 5.3.3.14
   (2E)-Decenoyl-[acp] ⇌ cis-3-Decenoyl-[acyl-carrier protein]  (cytosol)
   Genes: srr:SerAS9_1723

26. 2enoyl-acp reductase (c10:0), EC 1.3.1.9, 2.3.1.86
   Decanoyl-ACP + NAD ⇌ NADH + 2 H+ + (2E)-Decenoyl-[acp]  (cytosol)
   Genes: yru:BD65_415 or spyo:STAB901_07235 or sab:SAB1837

27. Enoyl-[Acyl-Carrier-Protein] Reductase (Nadph) (N-C10:0), EC 1.3.1.10, 2.3.1.85
   NADPH + 2 H+ + (2E)-Decenoyl-[acp] ⇌ NADP + Decanoyl-ACP  (cytosol)
   Genes: yru:BD65_415

28. Crotonoyl-[Acyl-Carrier-Protein] Hydratase, EC 4.2.1.58
   (R)-3-Hydroxybutanoyl-[acyl-carrier protein] ⇌ But-2-enoyl-[acyl-carrier protein] + H2O  (cytosol)
   Genes: srr:SerAS9_1723 or rah:Rahaq_0874

29. 2enoyl-acp reductase (c4:0), EC 1.3.1.9, 2.3.1.86
   Butyryl-ACP + NAD ⇌ NADH + 2 H+ + But-2-enoyl-[acyl-carrier protein]  (cytosol)
   Genes: yru:BD65_415 or spyo:STAB901_07235 or sab:SAB1837

30. Enoyl-[Acyl-Carrier-Protein] Reductase (Nadph) (N-C4:0), EC 1.3.1.10
   NADPH + 2 H+ + But-2-enoyl-[acyl-carrier protein] ⇌ NADP + Butyryl-ACP  (cytosol)
   Genes: yru:BD65_415

31. Fatty-Acid Synthase, EC 2.3.1.85, 2.3.1.86, 4.2.1.58
   D-3-Hydroxydodecanoyl-[acp] ⇌ (2E)-Dodecenoyl-[acp] + H2O  (cytosol)
   Genes: srr:SerAS9_1723 or rah:Rahaq_0874

32. Trans Dodec-2-Enoyl-[Acp] Reductase, EC 1.3.1.9, 2.3.1.86
   Dodecanoyl-ACP + NAD ⇌ NADH + 2 H+ + (2E)-Dodecenoyl-[acp]  (cytosol)
   Genes: yru:BD65_415 or spyo:STAB901_07235 or sab:SAB1837

33. Enoyl-[Acyl-Carrier-Protein] Reductase (Nadph) (N-C12:0), EC 1.3.1.10, 1.3.1.39, 2.3.1.85
   NADPH + 2 H+ + (2E)-Dodecenoyl-[acp] ⇌ NADP + Dodecanoyl-ACP  (cytosol)
   Genes: yru:BD65_415

34. Fatty-Acid Synthase, EC 2.3.1.85, 2.3.1.86, 4.2.1.59
   HMA ⇌ (2E)-Tetradecenoyl-[acp] + H2O  (cytosol)
   Genes: srr:SerAS9_1723 or rah:Rahaq_0874

35. C-acyltransferase(decarboxylating, oxoacyl- and enoyl-reducing), EC 1.3.1.9, 2.3.1.86
   NAD + Myristoyl-ACP ⇌ NADH + 2 H+ + (2E)-Tetradecenoyl-[acp]  (cytosol)
   Genes: yru:BD65_415 or spyo:STAB901_07235 or sab:SAB1837

36. C-acyltransferase(decarboxylating, oxoacyl- and enoyl-reducing and, EC 1.3.1.10, 2.3.1.85
   NADP + Myristoyl-ACP ⇌ NADPH + 2 H+ + (2E)-Tetradecenoyl-[acp]  (cytosol)
   Genes: yru:BD65_415

37. Fatty-Acid Synthase, EC 2.3.1.85, 2.3.1.86, 4.2.1.61
   R-3-hydroxypalmitoyl-acyl-carrierprotein- + 2 H+ ⇌ (2E)-Hexadecenoyl-[acp] + H2O  (cytosol)
   Genes: srr:SerAS9_1723 or rah:Rahaq_0874

38. Hexadecanoyl-[Acyl-Carrier Protein:Malonyl-Coa, EC 1.3.1.10, 2.3.1.85
   NADPH + H+ + (2E)-Hexadecenoyl-[acp] ⇌ hexadecanoyl-acp + NADP  (cytosol)
   Genes: yru:BD65_415

39. 2enoyl-acp reductase (c16:0), EC 1.3.1.9, 2.3.1.86
   NAD + hexadecanoyl-acp ⇌ NADH + H+ + (2E)-Hexadecenoyl-[acp]  (cytosol)
   Genes: yru:BD65_415 or spyo:STAB901_07235 or sab:SAB1837

40. ACCOACr, EC 6.4.1.2
   ATP + Acetyl-CoA + H2CO3 → ADP + Phosphate + H+ + Malonyl-CoA  (cytosol)
   Genes: eame:GXP68_03660 or rpln:B1209_08725 or spe:Spro_4418 or ege:EM595_0420 or yhi:D5F51_05065

41. Acyl-Coenzyme A Ligase, EC 6.2.1.3
   Palmitate + ATP + CoA → PPi + AMP + H+ + Palmitoyl-CoA  (cytosol)
   Genes: bgm:CAL15_20670 or aoi:AORI_6599 or smaf:D781_2503